L-histidine biosynthesis in Faecalibacterium prausnitzii L2-6

Class: Amino-acid biosynthesis. Proteins placed by automatic annotation (unreviewed entries).

Sub-pathway: L-histidine from 5-phospho-alpha-D-ribose 1-diphosphate
Step 3 of 9: phosphoribosyl-AMP cyclohydrolase (EC 3.5.4.19); phosphoribosyl-ATP diphosphatase (EC 3.6.1.31). Genes: hisI (FP2_32060, D4K2D6)
  1-(5-phospho-beta-D-ribosyl)-5'-AMP + H2O = 1-(5-phospho-beta-D-ribosyl)-5-[(5-phospho-beta-D-ribosylamino)methylideneamino]imidazole-4-carboxamide [RHEA:20049]
  1-(5-phospho-beta-D-ribosyl)-ATP + H2O = 1-(5-phospho-beta-D-ribosyl)-5'-AMP + diphosphate + H(+) [RHEA:22828]
Step 8 of 9: histidinol-phosphatase (EC 3.1.3.15). Genes: FP2_18610 (D4JZ36), FP2_32050 (D4K2D5)
  L-histidinol phosphate + H2O = L-histidinol + phosphate [RHEA:14465]
